One subsystem of EMBL GEMs Microbacterium ginsengisoli DSM 18659, a genome-scale metabolic model of Microbacterium ginsengisoli DSM 18659: 4 reactions and 1 gene.
The model file names no subsystems; reactions are grouped by the subsystem or pathway that their identifiers have in BiGG, VMH, KEGG or MetaCyc, so a group may be only a fragment of its pathway.

1. Acetyl CoA C acyltransferase  decanoyl CoA, EC 2.3.1.16
   Acetyl-CoA + Decanoyl CoA ⇌ 3-Oxododecanoyl-CoA + CoA  (cytosol)

2. Acetyl CoA C acyltransferase  dodecanoyl CoA
   Acetyl-CoA + Dodecanoyl CoA n C120CoA ⇌ 3-Oxotetradecanoyl-CoA + CoA  (cytosol)

3. Acyl CoA dehydrogenase  decanoyl CoA, EC 1.1.1, 1.3.99.3
   NAD+ + Decanoyl CoA ⇌ Trans-Dec-2-enoyl-CoA + H+ + NADH  (cytosol)
   Genes: RR49_RS07970

4. Acyl CoA dehydrogenase  dodecanoyl CoA
   NAD+ + Dodecanoyl CoA n C120CoA ⇌ H+ + NADH + Trans Dodec 2 enoyl CoA  (cytosol)
   Genes: RR49_RS07970

Subsystem: Lipids